EMBL GEMs Saccharomonospora cyanea NA 134: Citric Acid Cycle
Organism: Saccharomonospora cyanea NA 134
13 reactions and 18 genes.
The model file names no subsystems; reactions are grouped by the subsystem or pathway that their identifiers have in BiGG, VMH, KEGG or MetaCyc, so a group may be only a fragment of its pathway.

1. Oxoglutarate dehydrogenase (dihydrolipoamide S-succinyltransferase), EC 2.3.1.61
   Coenzyme A + S Succinyldihydrolipoamide → Succinyl-CoA + Dihydrolipoamide  (cytosol)
   Genes: WP_005454511.1

2. Succinyl-CoA synthetase (ADP-forming), EC 6.2.1.5
   ATP + Coenzyme A + Succinate ⇌ ADP + Phosphate + Succinyl-CoA  (cytosol)
   Genes: WP_005453423.1 and WP_005453424.1

3. Fumarate reductase
   Fumarate + Menaquinol 8 → Menaquinone 8 + Succinate  (cytosol)
   Genes: (WP_005453506.1 and WP_005453508.1 and WP_005453510.1 and WP_005453512.1) or (WP_005453508.1 and WP_005453510.1 and WP_005453512.1 and WP_005458300.1) or (WP_005453508.1 and WP_005453510.1 and WP_005453512.1 and WP_005458301.1)

4. Fumarate reductase, EC 1.3.99.1
   2-Demethylmenaquinol 8 + Fumarate → 2-Demethylmenaquinone 8 + Succinate  (cytosol)
   Genes: (WP_005453506.1 and WP_005453508.1 and WP_005453510.1 and WP_005453512.1) or (WP_005453508.1 and WP_005453510.1 and WP_005453512.1 and WP_005458300.1) or (WP_005453508.1 and WP_005453510.1 and WP_005453512.1 and WP_005458301.1)

5. Fumarase, EC 4.2.1.2
   Fumarate + H2O ⇌ L-Malate  (cytosol)
   Genes: WP_005457636.1 or WP_043536739.1

6. Malate dehydrogenase, EC 1.1.1.37
   L-Malate + Nicotinamide adenine dinucleotide ⇌ H+ + Nicotinamide adenine dinucleotide - reduced + Oxaloacetate  (cytosol)
   Genes: WP_005456401.1

7. Citrate synthase, EC 2.3.3.3
   Acetyl-CoA + H2O + Oxaloacetate → Citrate + Coenzyme A + H+  (cytosol)
   Genes: WP_005459473.1 or WP_005459492.1

8. Aconitase, EC 4.2.1.3
   Citrate ⇌ Isocitrate  (cytosol)
   Genes: WP_005457170.1

9. Aconitase (half-reaction B, Isocitrate hydro-lyase), EC 4.2.1.3
   Cis-Aconitate + H2O ⇌ Isocitrate  (cytosol)
   Genes: WP_005457529.1

10. Isocitrate dehydrogenase (NADP), EC 1.1.1.42
   Isocitrate + Nicotinamide adenine dinucleotide phosphate ⇌ 2-Oxoglutarate + CO2 + Nicotinamide adenine dinucleotide phosphate - reduced  (cytosol)
   Genes: WP_005453460.1

11. 2 oxoglutarate decarboxylase, EC 4.1.1.71
   2-Oxoglutarate + H+ → CO2 + Succinic semialdehyde  (cytosol)
   Genes: WP_005458907.1

12. Aconitase (half-reaction A, Citrate hydro-lyase), EC 4.2.1.3
   Citrate ⇌ Cis-Aconitate + H2O  (cytosol)
   Genes: WP_005457529.1

13. Succinate dehydrogenase, EC 1.3.5.1
   Flavin adenine dinucleotide reduced + Fumarate → Flavin adenine dinucleotide oxidized + Succinate  (cytosol)
   Genes: (WP_005453506.1 and WP_005453508.1 and WP_005453510.1 and WP_005453512.1) or (WP_005453508.1 and WP_005453510.1 and WP_005453512.1 and WP_005458300.1) or (WP_005453508.1 and WP_005453510.1 and WP_005453512.1 and WP_005458301.1)

Genes: WP_005457170.1, WP_005457529.1, WP_005454511.1, WP_005459473.1, WP_005459492.1, WP_005453506.1, WP_005453508.1, WP_005453510.1, WP_005453512.1, WP_005458300.1, WP_005458301.1, WP_005457636.1, WP_043536739.1, WP_005453460.1, WP_005456401.1, WP_005458907.1, WP_005453423.1, WP_005453424.1